A KEGG organism pathway
Organism: Enterobacter bugandensis (Prokaryotes > Bacteria > Enterobacteria > Enterobacter)
Derived from the reference map by orthology, which does not show that the pathway is active here.

Reactions:
  2,5-Dichloro-carboxymethylenebut-2-en-4-olide => 2,5-Dichloro-4-oxohex-2-enedioate. 2,5-Dichloro-carboxymethylenebut-2-en-4-olide + H2O <=> 2,5-Dichloro-4-oxohex-2-enedioate (R06835, EC 3.1.1.45). Catalysed by carboxymethylenebutenolidase: FAI37_07770.
  Chloroacetic acid => Glycolate. Chloroacetic acid + H2O <=> Glycolate + Hydrochloric acid (R05287, EC 3.8.1.3). Catalysed by haloacetate dehalogenase: FAI37_19495.
  cis-2-Chloro-4-carboxymethylenebut-2-en-1,4-olide => 2-Chloromaleylacetate. cis-2-Chloro-4-carboxymethylenebut-2-en-1,4-olide + H2O <=> 2-Chloromaleylacetate (R05511, EC 3.1.1.45). Catalysed by carboxymethylenebutenolidase: FAI37_07770.
  trans-4-Carboxymethylenebut-2-en-4-olide => 2-Maleylacetate. trans-4-Carboxymethylenebut-2-en-4-olide + H2O <=> 2-Maleylacetate (R06838, EC 3.1.1.45). Catalysed by carboxymethylenebutenolidase: FAI37_07770.
  cis-4-Carboxymethylenebut-2-en-4-olide => 2-Maleylacetate. cis-4-Carboxymethylenebut-2-en-4-olide + H2O <=> 2-Maleylacetate (R03893, EC 3.1.1.45). Catalysed by carboxymethylenebutenolidase: FAI37_07770.
  Protoanemonin => cis-Acetylacrylate. Protoanemonin + H2O <=> cis-Acetylacrylate (R05510, EC 3.1.1.45). Catalysed by carboxymethylenebutenolidase: FAI37_07770.
  2,3,5-Trichlorodienelactone => 2,3,5-Trichloromaleylacetate. 2,3,5-Trichlorodienelactone + H2O <=> 2,3,5-Trichloromaleylacetate (R09136, EC 3.1.1.45). Catalysed by carboxymethylenebutenolidase: FAI37_07770.

Name of this pathway: Chlorocyclohexane and chlorobenzene degradation - Enterobacter bugandensis
KEGG pathway ebg00361
Class: Metabolism > Xenobiotics biodegradation and metabolism
